DTTP biosynthesis in Micromonospora palomenae

Class: Pyrimidine metabolism. Proteins placed by automatic annotation (unreviewed entries).

Member: thymidylate synthase (FAD) (EC 2.1.1.148). Genes: thyX (FHX75_1436, A0A561VJA7)
  dUMP + (6R)-5,10-methylene-5,6,7,8-tetrahydrofolate + NADPH + H(+) = dTMP + (6S)-5,6,7,8-tetrahydrofolate + NADP(+) [RHEA:29043]
